Hopanoid biosynthesis in Kitasatospora acidiphila

Class: Secondary metabolite biosynthesis. Proteins placed by automatic annotation (unreviewed entries).

Other members. Genes: shc (E6W39_34765, A0A540WH34)
